Pathway: Fatty acid elongation - Nematostella vectensis (starlet sea anemone)
KEGG pathway nve00062
Organism: Nematostella vectensis (starlet sea anemone) (Eukaryotes > Animals > other Eumetazoa > Cnidarians)
Genes are placed on KEGG's reference pathway by orthology. The organism may not use every step.
Class: Metabolism > Lipid metabolism

## Fatty acid elongation in mitochondria (module M00085, complete in this genome)
Step 1: Acyl-CoA + Acetyl-CoA => 3-Oxoacyl-CoA. Acyl-CoA + Acetyl-CoA <=> CoA + 3-Oxoacyl-CoA (R00391, EC 2.3.1.16). Catalysed by acetyl-CoA acyltransferase 2: 5509382; acetyl-CoA acyltransferase: 5498574, 5507540.
Step 2: 3-Oxoacyl-CoA <=> (3S)-3-Hydroxyacyl-CoA. (3S)-3-Hydroxyacyl-CoA + NAD+ <=> 3-Oxoacyl-CoA + NADH + H+ (R01778, EC 1.1.1.211, 1.1.1.35). Catalysed by 3-hydroxyacyl-CoA dehydrogenase: 5518441; enoyl-CoA hydratase / long-chain 3-hydroxyacyl-CoA dehydrogenase: 5499345, 5509237.
Step 3: (3S)-3-Hydroxyacyl-CoA <=> trans-2,3-Dehydroacyl-CoA. (3S)-3-Hydroxyacyl-CoA <=> trans-2,3-Dehydroacyl-CoA + H2O (R02685, EC 4.2.1.17). Catalysed by enoyl-CoA hydratase: 5511716; enoyl-CoA hydratase / long-chain 3-hydroxyacyl-CoA dehydrogenase: 5499345, 5509237.
Step 4: trans-2,3-Dehydroacyl-CoA => Acyl-CoA. Acyl-CoA + NADP+ <=> trans-2,3-Dehydroacyl-CoA + NADPH + H+ (R07162, EC 1.3.1.38). Catalysed by mitochondrial enoyl-[acyl-carrier protein] reductase / trans-2-enoyl-CoA reductase: 5519669.
Step 5: From the substrate of step 1: Butanoyl-CoA + Acetyl-CoA => 3-Oxohexanoyl-CoA. Acetyl-CoA + Butanoyl-CoA <=> CoA + 3-Oxohexanoyl-CoA (R01177, EC 2.3.1.16). Catalysed by acetyl-CoA acyltransferase 2: 5509382; acetyl-CoA acyltransferase: 5498574, 5507540.
Step 6: 3-Oxohexanoyl-CoA <=> (S)-Hydroxyhexanoyl-CoA. (S)-Hydroxyhexanoyl-CoA + NAD+ <=> 3-Oxohexanoyl-CoA + NADH + H+ (R04748, EC 1.1.1.211, 1.1.1.35). Catalysed by 3-hydroxyacyl-CoA dehydrogenase: 5518441; enoyl-CoA hydratase / long-chain 3-hydroxyacyl-CoA dehydrogenase: 5499345, 5509237.
Step 7: (S)-Hydroxyhexanoyl-CoA <=> trans-Hex-2-enoyl-CoA. (S)-Hydroxyhexanoyl-CoA <=> trans-Hex-2-enoyl-CoA + H2O (R04749, EC 4.2.1.17). Catalysed by enoyl-CoA hydratase: 5511716; enoyl-CoA hydratase / long-chain 3-hydroxyacyl-CoA dehydrogenase: 5499345, 5509237.
Step 8: trans-Hex-2-enoyl-CoA => Hexanoyl-CoA. trans-Hex-2-enoyl-CoA + NADPH + H+ <=> Hexanoyl-CoA + NADP+ (R06985, EC 1.3.1.38). Catalysed by mitochondrial enoyl-[acyl-carrier protein] reductase / trans-2-enoyl-CoA reductase: 5519669.
Step 9: Hexanoyl-CoA + Acetyl-CoA => 3-Oxooctanoyl-CoA. Hexanoyl-CoA + Acetyl-CoA <=> CoA + 3-Oxooctanoyl-CoA (R04747, EC 2.3.1.16). Catalysed by acetyl-CoA acyltransferase 2: 5509382; acetyl-CoA acyltransferase: 5498574, 5507540.
Step 10: 3-Oxooctanoyl-CoA <=> (S)-3-Hydroxyoctanoyl-CoA. (S)-3-Hydroxyoctanoyl-CoA + NAD+ <=> 3-Oxooctanoyl-CoA + NADH + H+ (R04745, EC 1.1.1.211, 1.1.1.35). Catalysed by 3-hydroxyacyl-CoA dehydrogenase: 5518441; enoyl-CoA hydratase / long-chain 3-hydroxyacyl-CoA dehydrogenase: 5499345, 5509237.
Step 11: (S)-3-Hydroxyoctanoyl-CoA <=> trans-Oct-2-enoyl-CoA. (S)-3-Hydroxyoctanoyl-CoA <=> trans-Oct-2-enoyl-CoA + H2O (R04746, EC 4.2.1.17). Catalysed by enoyl-CoA hydratase: 5511716; enoyl-CoA hydratase / long-chain 3-hydroxyacyl-CoA dehydrogenase: 5499345, 5509237.
Step 12: trans-Oct-2-enoyl-CoA => Octanoyl-CoA. Octanoyl-CoA + NADP+ <=> trans-Oct-2-enoyl-CoA + NADPH + H+ (R03776, EC 1.3.1.38). Catalysed by mitochondrial enoyl-[acyl-carrier protein] reductase / trans-2-enoyl-CoA reductase: 5519669.
Step 13: Octanoyl-CoA + Acetyl-CoA => 3-Oxodecanoyl-CoA. Octanoyl-CoA + Acetyl-CoA <=> CoA + 3-Oxodecanoyl-CoA (R03778, EC 2.3.1.16). Catalysed by acetyl-CoA acyltransferase 2: 5509382; acetyl-CoA acyltransferase: 5498574, 5507540.
Step 14: 3-Oxodecanoyl-CoA <=> (S)-Hydroxydecanoyl-CoA. (S)-Hydroxydecanoyl-CoA + NAD+ <=> 3-Oxodecanoyl-CoA + NADH + H+ (R04743, EC 1.1.1.211, 1.1.1.35). Catalysed by 3-hydroxyacyl-CoA dehydrogenase: 5518441; enoyl-CoA hydratase / long-chain 3-hydroxyacyl-CoA dehydrogenase: 5499345, 5509237.
Step 15: (S)-Hydroxydecanoyl-CoA <=> trans-Dec-2-enoyl-CoA. (S)-Hydroxydecanoyl-CoA <=> trans-Dec-2-enoyl-CoA + H2O (R04744, EC 4.2.1.17). Catalysed by enoyl-CoA hydratase: 5511716; enoyl-CoA hydratase / long-chain 3-hydroxyacyl-CoA dehydrogenase: 5499345, 5509237.
Step 16: trans-Dec-2-enoyl-CoA => Decanoyl-CoA. Decanoyl-CoA + NADP+ <=> trans-Dec-2-enoyl-CoA + NADPH + H+ (R04753, EC 1.3.1.38). Catalysed by mitochondrial enoyl-[acyl-carrier protein] reductase / trans-2-enoyl-CoA reductase: 5519669.
Step 17: Decanoyl-CoA + Acetyl-CoA => 3-Oxododecanoyl-CoA. Decanoyl-CoA + Acetyl-CoA <=> CoA + 3-Oxododecanoyl-CoA (R04742, EC 2.3.1.16). Catalysed by acetyl-CoA acyltransferase 2: 5509382; acetyl-CoA acyltransferase: 5498574, 5507540.
Step 18: 3-Oxododecanoyl-CoA <=> (S)-3-Hydroxydodecanoyl-CoA. (S)-3-Hydroxydodecanoyl-CoA + NAD+ <=> 3-Oxododecanoyl-CoA + NADH + H+ (R04741, EC 1.1.1.211, 1.1.1.35). Catalysed by 3-hydroxyacyl-CoA dehydrogenase: 5518441; enoyl-CoA hydratase / long-chain 3-hydroxyacyl-CoA dehydrogenase: 5499345, 5509237.
Step 19: (S)-3-Hydroxydodecanoyl-CoA <=> 2-trans-Dodecenoyl-CoA. (S)-3-Hydroxydodecanoyl-CoA <=> 2-trans-Dodecenoyl-CoA + H2O (R04170, EC 4.2.1.17). Catalysed by enoyl-CoA hydratase: 5511716; enoyl-CoA hydratase / long-chain 3-hydroxyacyl-CoA dehydrogenase: 5499345, 5509237.
Step 20: 2-trans-Dodecenoyl-CoA => Lauroyl-CoA. Lauroyl-CoA + NADP+ <=> 2-trans-Dodecenoyl-CoA + NADPH + H+ (R03856, EC 1.3.1.38). Catalysed by mitochondrial enoyl-[acyl-carrier protein] reductase / trans-2-enoyl-CoA reductase: 5519669.
Step 21: Lauroyl-CoA + Acetyl-CoA => 3-Oxotetradecanoyl-CoA. Lauroyl-CoA + Acetyl-CoA <=> CoA + 3-Oxotetradecanoyl-CoA (R03858, EC 2.3.1.16). Catalysed by acetyl-CoA acyltransferase 2: 5509382; acetyl-CoA acyltransferase: 5498574, 5507540.
Step 22: 3-Oxotetradecanoyl-CoA <=> (S)-3-Hydroxytetradecanoyl-CoA. (S)-3-Hydroxytetradecanoyl-CoA + NAD+ <=> 3-Oxotetradecanoyl-CoA + NADH (R04739, EC 1.1.1.211, 1.1.1.35). Catalysed by 3-hydroxyacyl-CoA dehydrogenase: 5518441; enoyl-CoA hydratase / long-chain 3-hydroxyacyl-CoA dehydrogenase: 5499345, 5509237.
Step 23: (S)-3-Hydroxytetradecanoyl-CoA <=> trans-Tetradec-2-enoyl-CoA. (S)-3-Hydroxytetradecanoyl-CoA <=> trans-Tetradec-2-enoyl-CoA + H2O (R04740, EC 4.2.1.17). Catalysed by enoyl-CoA hydratase: 5511716; enoyl-CoA hydratase / long-chain 3-hydroxyacyl-CoA dehydrogenase: 5499345, 5509237.
Step 24: trans-Tetradec-2-enoyl-CoA => Tetradecanoyl-CoA. Tetradecanoyl-CoA + NADP+ <=> trans-Tetradec-2-enoyl-CoA + NADPH + H+ (R03989, EC 1.3.1.38). Catalysed by mitochondrial enoyl-[acyl-carrier protein] reductase / trans-2-enoyl-CoA reductase: 5519669.
Step 25: Tetradecanoyl-CoA + Acetyl-CoA => 3-Oxopalmitoyl-CoA. Tetradecanoyl-CoA + Acetyl-CoA <=> CoA + 3-Oxopalmitoyl-CoA (R03991, EC 2.3.1.16). Catalysed by acetyl-CoA acyltransferase 2: 5509382; acetyl-CoA acyltransferase: 5498574, 5507540.
Step 26: 3-Oxopalmitoyl-CoA <=> (S)-3-Hydroxyhexadecanoyl-CoA. (S)-3-Hydroxyhexadecanoyl-CoA + NAD+ <=> 3-Oxopalmitoyl-CoA + NADH + H+ (R04737, EC 1.1.1.211, 1.1.1.35). Catalysed by 3-hydroxyacyl-CoA dehydrogenase: 5518441; enoyl-CoA hydratase / long-chain 3-hydroxyacyl-CoA dehydrogenase: 5499345, 5509237.
Step 27: (S)-3-Hydroxyhexadecanoyl-CoA <=> trans-Hexadec-2-enoyl-CoA. (S)-3-Hydroxyhexadecanoyl-CoA <=> trans-Hexadec-2-enoyl-CoA + H2O (R04738, EC 4.2.1.17). Catalysed by enoyl-CoA hydratase: 5511716; enoyl-CoA hydratase / long-chain 3-hydroxyacyl-CoA dehydrogenase: 5499345, 5509237.
Step 28: trans-Hexadec-2-enoyl-CoA => Palmitoyl-CoA. Palmitoyl-CoA + NADP+ <=> trans-Hexadec-2-enoyl-CoA + NADPH + H+ (R01278, EC 1.3.1.38). Catalysed by mitochondrial enoyl-[acyl-carrier protein] reductase / trans-2-enoyl-CoA reductase: 5519669.

## Further reactions
  Palmitoyl-CoA => Hexadecanoic acid. Palmitoyl-CoA + H2O <=> CoA + Hexadecanoic acid (R01274, EC 3.1.2.2, 3.1.2.22). Catalysed by acyl-coenzyme A thioesterase 1/2/4: 5506196; palmitoyl-protein thioesterase: 5502636, 5511348; acyl-coenzyme A thioesterase 7: 5509371.
  Malonyl-CoA + Very-long-chain acyl-CoA => Very-long-chain 3-oxoacyl-CoA. Very-long-chain acyl-CoA + Malonyl-CoA <=> Very-long-chain 3-oxoacyl-CoA + CO2 + CoA (R10825, EC 2.3.1.199). Catalysed by elongation of very long chain fatty acids protein 4: 116604103, 5497638, 5500958, 5508941, 5521025.
  Very-long-chain 3-oxoacyl-CoA => Very-long-chain (3R)-3-hydroxyacyl-CoA. Very-long-chain (3R)-3-hydroxyacyl-CoA + NADP+ <=> Very-long-chain 3-oxoacyl-CoA + NADPH + H+ (R10826, EC 1.1.1.330). Catalysed by 17beta-estradiol 17-dehydrogenase / very-long-chain 3-oxoacyl-CoA reductase: 5513225, 5513228.
  Very-long-chain (3R)-3-hydroxyacyl-CoA => Very-long-chain trans-2,3-dehydroacyl-CoA. Very-long-chain (3R)-3-hydroxyacyl-CoA <=> Very-long-chain trans-2,3-dehydroacyl-CoA + H2O (R10827, EC 4.2.1.134). Catalysed by very-long-chain (3R)-3-hydroxyacyl-CoA dehydratase: 5501386, 5503430.
  Very-long-chain trans-2,3-dehydroacyl-CoA => Long-chain acyl-CoA. Very-long-chain acyl-CoA + NADP+ <=> Very-long-chain trans-2,3-dehydroacyl-CoA + NADPH + H+ (R10828, EC 1.3.1.93). Catalysed by very-long-chain enoyl-CoA reductase: 5512326.
  Long-chain acyl-CoA => Long-chain fatty acid. Long-chain acyl-CoA + H2O <=> Long-chain fatty acid + CoA (R09450, EC 3.1.2.2). Catalysed by acyl-coenzyme A thioesterase 1/2/4: 5506196; acyl-coenzyme A thioesterase 7: 5509371; acyl-coenzyme A thioesterase MBLAC2: 5519936.

## Modules complete in this genome
  Fatty acid elongation in endoplasmic reticulum (M00415)
  Fatty acid elongation in mitochondria (M00085)
